Myo-inositol biosynthesis

Organism: Triticum timopheevii subsp. timopheevii
Source: Plant Reactome R-TTI-1119378; GO: inositol biosynthetic process (GO:0006021)

Inferred computationally, by protein orthology, from the curated rice pathway; names of forms and residue numbers follow that pathway's proteins.

Part of: Secondary metabolism

Steps:

Reaction 1: Conversion of Glu-6P into Inositol-3P
Glc6P -> I3P
Compartment: cytosol
Catalysed by: Homologues of MIPS1, inositol-3-phosphate synthase activity (EC 5.5.1.4)
Where:
  Glc6P = D-glucopyranose 6-phosphate
  I3P = 1D-myo-inositol 3-phosphate
  Homologues of MIPS1 = any of Tritim_EIv0.3_0885220, Tritim_EIv0.3_0749140
Leads on, in another pathway, to: Conversion of Inositol-3P into InsP2 (in Phytic acid biosynthesis (lipid-independent))

Members (2): Tritim_EIv0.3_0749140, Tritim_EIv0.3_0885220